Organism: Lotus japonicus
Source: MapMan bin assignment (MapMan store resource 543)

Genes assigned to this bin (1):
- lotjagi1g1v0255000

MapMan bin: Protein modification > phosphorylation > protein kinase (TTK)
Identifier: 18.4.16
Parent bin: Protein modification > phosphorylation
